# Phvul.008G099400 targets

Organism: Phaseolus vulgaris
Source: PlantRegMap
Method: promoter scan with the factor's binding motif, no further support

Genes with the motif in their promoter (1294):
Phvul.011G072400, Phvul.011G125100, Phvul.006G044500, Phvul.005G027900, Phvul.007G023300, Phvul.009G255100, Phvul.007G279100, Phvul.009G069800, Phvul.010G113000, Phvul.004G060900, Phvul.009G232700, Phvul.001G235100, Phvul.007G088800, Phvul.002G259300, Phvul.007G066900, Phvul.001G062700, Phvul.002G238900, Phvul.L009000, Phvul.008G238600, Phvul.003G295800, Phvul.008G051500, Phvul.011G090000, Phvul.007G060300, Phvul.007G252400, Phvul.009G092000,
Phvul.010G090300, Phvul.003G159000, Phvul.009G145200, Phvul.010G072700, Phvul.011G027400, Phvul.001G028000, Phvul.006G050200, Phvul.002G001500, Phvul.011G193300, Phvul.002G148500, Phvul.002G059900, Phvul.001G145500, Phvul.002G248000, Phvul.004G017700, Phvul.002G229000, Phvul.011G124900, Phvul.005G127300, Phvul.007G114200, Phvul.011G056900, Phvul.003G235900, Phvul.008G082300, Phvul.007G054500, Phvul.004G156300, Phvul.002G178400, Phvul.003G088200,
Phvul.010G121800, Phvul.008G184600, Phvul.003G030800, Phvul.010G143400, Phvul.002G088500, Phvul.001G056400, Phvul.007G154300, Phvul.003G293300, Phvul.008G292300, Phvul.005G164400, Phvul.002G145100, Phvul.004G034900, Phvul.008G068000, Phvul.002G316400, Phvul.003G127100, Phvul.010G128200, Phvul.008G260900, Phvul.004G148000, Phvul.006G062200, Phvul.007G085500, Phvul.011G167200, Phvul.008G133100, Phvul.008G010100, Phvul.001G076500, Phvul.009G064900,
Phvul.001G239700, Phvul.008G007800, Phvul.010G016500, Phvul.002G291900, Phvul.008G272800, Phvul.001G170300, Phvul.001G051700, Phvul.009G149500, Phvul.008G001100, Phvul.008G046300, Phvul.009G056600, Phvul.002G211000, Phvul.009G213200, Phvul.008G126800, Phvul.011G090600, Phvul.001G104400, Phvul.006G068500, Phvul.002G153000, Phvul.002G180200, Phvul.002G222600, Phvul.006G150800, Phvul.002G324800, Phvul.008G246100, Phvul.002G139200, Phvul.005G069600,
Phvul.002G300000, Phvul.001G160300, Phvul.009G164000, Phvul.010G108600, Phvul.003G126200, Phvul.008G077000, Phvul.011G115700, Phvul.005G165700, Phvul.006G221200, Phvul.L003400, Phvul.009G081100, Phvul.007G163500, Phvul.007G080000, Phvul.009G070100, Phvul.007G204100, Phvul.004G154400, Phvul.004G020300, Phvul.011G168200, Phvul.005G139700, Phvul.009G129300, Phvul.005G178500, Phvul.011G178800, Phvul.002G283200, Phvul.001G096000, Phvul.011G117700,
Phvul.009G103000, Phvul.008G135600, Phvul.002G185800, Phvul.001G171000, Phvul.009G019300, Phvul.011G049300, Phvul.009G059600, Phvul.007G169200, Phvul.007G193400, Phvul.003G175600, Phvul.003G013400, Phvul.003G093800, Phvul.002G049900, Phvul.002G172000, Phvul.007G156700, Phvul.011G187200, Phvul.008G035400, Phvul.009G098900, Phvul.010G039100, Phvul.005G115700, Phvul.011G022600, Phvul.003G092400, Phvul.007G150300, Phvul.001G231700, Phvul.009G125900,
Phvul.001G264000, Phvul.008G157800, Phvul.008G144200, Phvul.010G103700, Phvul.003G293900, Phvul.006G045100, Phvul.006G106900, Phvul.002G333700, Phvul.006G023700, Phvul.002G085900, Phvul.003G073400, Phvul.008G067800, Phvul.004G168800, Phvul.011G044300, Phvul.002G016700, Phvul.003G220600, Phvul.007G271400, Phvul.002G184900, Phvul.007G277800, Phvul.006G152900, Phvul.009G236100, Phvul.009G132000, Phvul.007G043300, Phvul.011G066700, Phvul.002G216300,
Phvul.010G042300, Phvul.003G009300, Phvul.008G237300, Phvul.002G290500, Phvul.009G107200, Phvul.008G122500, Phvul.003G250900, Phvul.007G145400, Phvul.002G164300, Phvul.007G029200, Phvul.007G100400, Phvul.005G153600, Phvul.001G217000, Phvul.002G141800, Phvul.007G166700, Phvul.008G098400, Phvul.004G162400, Phvul.004G030600, Phvul.007G015900, Phvul.010G053100, Phvul.010G032000, Phvul.006G003600, Phvul.003G168200, Phvul.007G244400, Phvul.002G230500,
Phvul.004G056900, Phvul.011G178000, Phvul.009G228200, Phvul.001G103500, Phvul.004G096800, Phvul.008G050300, Phvul.009G224400, Phvul.005G047700, Phvul.009G140200, Phvul.003G127800, Phvul.001G044100, Phvul.001G246000, Phvul.008G120700, Phvul.011G111500, Phvul.007G019300, Phvul.011G180700, Phvul.008G118900, Phvul.011G103300, Phvul.001G175900, Phvul.005G065300, Phvul.011G078400, Phvul.009G052800, Phvul.008G107200, Phvul.011G013200, Phvul.004G061400,
Phvul.006G103100, Phvul.002G118800, Phvul.007G047500, Phvul.001G228800, Phvul.009G137600, Phvul.008G194900, Phvul.001G079300, Phvul.007G007500, Phvul.004G073000, Phvul.002G064100, Phvul.001G117000, Phvul.009G138800, Phvul.009G006100, Phvul.003G042300, Phvul.007G133300, Phvul.002G230900, Phvul.L004600, Phvul.002G290700, Phvul.003G081300, Phvul.010G112700, Phvul.008G104800, Phvul.011G159200, Phvul.005G019000, Phvul.005G157600, Phvul.001G025600,
Phvul.003G064800, Phvul.002G301200, Phvul.001G007600, Phvul.001G256200, Phvul.007G223900, Phvul.001G252100, Phvul.009G083800, Phvul.003G012400, Phvul.010G100100, Phvul.007G038200, Phvul.002G179800, Phvul.001G048200, Phvul.011G119900, Phvul.005G143100, Phvul.007G236800, Phvul.003G279800, Phvul.006G128900, Phvul.002G045600, Phvul.003G068700, Phvul.007G075900, Phvul.010G021600, Phvul.011G139400, Phvul.005G099800, Phvul.003G216800, Phvul.006G184800,
Phvul.011G069900, Phvul.005G134900, Phvul.008G114400, Phvul.008G283700, Phvul.007G011900, Phvul.005G130400, Phvul.006G006300, Phvul.009G209100, Phvul.001G110700, Phvul.010G008300, Phvul.001G025500, Phvul.007G043100, Phvul.008G176900, Phvul.011G025100, Phvul.002G142400, Phvul.002G307600, Phvul.001G126600, Phvul.001G200300, Phvul.010G069300, Phvul.010G097900, Phvul.003G243500, Phvul.008G241500, Phvul.007G034900, Phvul.009G199800, Phvul.007G218000,
Phvul.001G210000, Phvul.008G020500, Phvul.008G256300, Phvul.004G064200, Phvul.008G073500, Phvul.002G041700, Phvul.009G140500, Phvul.008G108100, Phvul.007G198500, Phvul.007G270300, Phvul.006G099100, Phvul.009G242400, Phvul.004G158400, Phvul.010G148200, Phvul.002G025700, Phvul.008G133600, Phvul.001G002000, Phvul.002G047100, Phvul.005G181900, Phvul.009G009300, Phvul.003G031000, Phvul.009G226100, Phvul.011G207800, Phvul.002G247900, Phvul.005G154100,
Phvul.011G195500, Phvul.006G125500, Phvul.003G010800, Phvul.003G136900, Phvul.001G108400, Phvul.001G047400, Phvul.002G177600, Phvul.003G066800, Phvul.007G043600, Phvul.004G060600, Phvul.005G104800, Phvul.010G155200, Phvul.003G103100, Phvul.005G068900, Phvul.001G148900, Phvul.011G029900, Phvul.002G009400, Phvul.011G129700, Phvul.002G276500, Phvul.004G178300, Phvul.006G196400, Phvul.009G035100, Phvul.006G203400, Phvul.007G171300, Phvul.002G248400,
Phvul.005G076600, Phvul.006G217700, Phvul.002G193400, Phvul.011G147100, Phvul.004G039700, Phvul.003G211000, Phvul.006G059600, Phvul.007G222600, Phvul.002G046000, Phvul.001G123600, Phvul.008G022900, Phvul.005G171400, Phvul.009G027400, Phvul.004G080200, Phvul.004G006300, Phvul.006G144200, Phvul.004G151900, Phvul.007G012100, Phvul.008G122600, Phvul.006G132300, Phvul.008G230200, Phvul.004G083100, Phvul.010G114900, Phvul.009G000800, Phvul.001G160900,
Phvul.009G193100, Phvul.005G079900, Phvul.001G253300, Phvul.011G080000, Phvul.011G097100, Phvul.009G259300, Phvul.011G111200, Phvul.006G199900, Phvul.004G094800, Phvul.003G181600, Phvul.005G139900, Phvul.001G038200, Phvul.011G072900, Phvul.006G111100, Phvul.006G112000, Phvul.010G047000, Phvul.008G115000, Phvul.008G041300, Phvul.006G130900, Phvul.011G012100, Phvul.007G108800, Phvul.004G178600, Phvul.001G022800, Phvul.007G230800, Phvul.010G122100,
Phvul.006G082100, Phvul.007G057300, Phvul.003G260600, Phvul.002G042500, Phvul.007G132900, Phvul.008G141000, Phvul.010G097000, Phvul.009G037900, Phvul.011G097800, Phvul.003G214800, Phvul.001G102100, Phvul.004G118200, Phvul.002G151800, Phvul.003G050000, Phvul.009G212100, Phvul.006G085800, Phvul.001G265600, Phvul.001G252200, Phvul.003G259400, Phvul.001G128600, Phvul.006G132200, Phvul.004G089500, Phvul.003G130300, Phvul.002G049800, Phvul.007G004800,
Phvul.007G042800, Phvul.009G177200, Phvul.010G006800, Phvul.007G069000, Phvul.002G225600, Phvul.009G057900, Phvul.003G187300, Phvul.005G167800, Phvul.007G118500, Phvul.008G009700, Phvul.003G134800, Phvul.008G010500, Phvul.008G007400, Phvul.001G186800, Phvul.001G226100, Phvul.001G036500, Phvul.007G030200, Phvul.010G043800, Phvul.003G173100, Phvul.006G171900, Phvul.002G201200, Phvul.001G242200, Phvul.002G306800, Phvul.001G019600, Phvul.005G012200,
Phvul.009G004000, Phvul.003G006000, Phvul.002G082200, Phvul.008G122100, Phvul.008G142700, Phvul.009G143400, Phvul.007G003600, Phvul.006G057000, Phvul.002G059300, Phvul.007G177500, Phvul.009G134400, Phvul.003G055200, Phvul.007G139900, Phvul.011G014700, Phvul.002G139300, Phvul.006G022500, Phvul.006G153800, Phvul.002G085200, Phvul.007G061500, Phvul.004G080700, Phvul.010G108200, Phvul.005G088000, Phvul.010G110900, Phvul.003G014700, Phvul.009G078700,
Phvul.008G188900, Phvul.009G147300, Phvul.004G155400, Phvul.008G019600, Phvul.001G263300, Phvul.007G231200, Phvul.001G173600, Phvul.009G064200, Phvul.003G186700, Phvul.002G213800, Phvul.002G251200, Phvul.007G279200, Phvul.005G080600, Phvul.007G196200, Phvul.006G090600, Phvul.001G088400, Phvul.004G153500, Phvul.001G239200, Phvul.007G021400, Phvul.001G260200, Phvul.003G244900, Phvul.002G097400, Phvul.005G179900, Phvul.006G169500, Phvul.002G001300,
Phvul.001G221400, Phvul.011G118400, Phvul.004G013800, Phvul.009G012100, Phvul.009G206200, Phvul.008G057200, Phvul.001G198200, Phvul.010G015400, Phvul.007G024900, Phvul.009G138600, Phvul.009G212200, Phvul.008G142100, Phvul.005G114500, Phvul.007G114100, Phvul.003G150500, Phvul.008G180600, Phvul.010G156500, Phvul.001G197500, Phvul.002G224500, Phvul.007G274000, Phvul.010G141800, Phvul.004G022700, Phvul.004G117700, Phvul.010G002400, Phvul.007G174900,
Phvul.006G203800, Phvul.006G216100, Phvul.001G143000, Phvul.009G005700, Phvul.009G049800, Phvul.003G041300, Phvul.007G149700, Phvul.002G063200, Phvul.007G101000, Phvul.011G160000, Phvul.010G048500, Phvul.009G056900, Phvul.003G104700, Phvul.009G254500, Phvul.003G090800, Phvul.011G156100, Phvul.009G146300, Phvul.008G239200, Phvul.001G219300, Phvul.007G268200, Phvul.008G123700, Phvul.009G166000, Phvul.001G119400, Phvul.003G251100, Phvul.007G036300,
Phvul.002G105600, Phvul.011G163800, Phvul.009G094600, Phvul.003G087100, Phvul.003G295500, Phvul.009G198400, Phvul.004G015000, Phvul.003G124400, Phvul.006G015100, Phvul.009G209500, Phvul.006G029200, Phvul.008G106300, Phvul.004G123500, Phvul.001G181500, Phvul.003G228000, Phvul.002G202100, Phvul.005G174000, Phvul.011G212200, Phvul.004G135400, Phvul.003G008000, Phvul.011G021900, Phvul.011G060100, Phvul.007G071400, Phvul.001G105900, Phvul.007G021600,
Phvul.007G233900, Phvul.008G166400, Phvul.002G108200, Phvul.003G007000, Phvul.005G021500, Phvul.011G058400, Phvul.007G009600, Phvul.011G201600, Phvul.003G124500, Phvul.004G083500, Phvul.003G053100, Phvul.007G070200, Phvul.004G135600, Phvul.011G203700, Phvul.008G273500, Phvul.008G256900, Phvul.006G065800, Phvul.011G187000, Phvul.005G149700, Phvul.008G087900, Phvul.011G033500, Phvul.011G149600, Phvul.008G022300, Phvul.002G100200, Phvul.010G090900,
Phvul.006G207600, Phvul.008G155200, Phvul.003G216200, Phvul.007G259200, Phvul.001G012000, Phvul.002G205600, Phvul.005G077700, Phvul.006G151900, Phvul.006G205300, Phvul.004G066700, Phvul.003G121000, Phvul.009G229100, Phvul.006G099000, Phvul.004G118400, Phvul.011G143300, Phvul.002G099800, Phvul.008G284100, Phvul.009G177400, Phvul.007G131800, Phvul.004G004700, Phvul.004G101000, Phvul.007G232600, Phvul.008G035700, Phvul.004G123200, Phvul.006G128300,
Phvul.009G250900, Phvul.008G223200, Phvul.008G054300, Phvul.009G243000, Phvul.011G090700, Phvul.007G077200, Phvul.005G049300, Phvul.002G161300, Phvul.003G291000, Phvul.009G079900, Phvul.005G062500, Phvul.009G017600, Phvul.006G059000, Phvul.003G290600, Phvul.005G046600, Phvul.011G160900, Phvul.009G179200, Phvul.002G302400, Phvul.002G287800, Phvul.010G111300, Phvul.001G242000, Phvul.009G152100, Phvul.004G061300, Phvul.007G074400, Phvul.003G066000,
Phvul.003G185800, Phvul.006G089200, Phvul.002G205700, Phvul.002G036400, Phvul.001G027200, Phvul.006G021100, Phvul.002G035700, Phvul.008G172700, Phvul.011G011400, Phvul.008G005300, Phvul.007G217900, Phvul.004G154900, Phvul.011G193600, Phvul.002G261000, Phvul.008G183100, Phvul.007G113400, Phvul.010G031100, Phvul.003G124600, Phvul.007G160800, Phvul.011G172100, Phvul.004G142200, Phvul.002G097800, Phvul.011G025400, Phvul.003G016400, Phvul.011G039200,
Phvul.005G053500, Phvul.009G143500, Phvul.010G140700, Phvul.007G214800, Phvul.001G000600, Phvul.011G082300, Phvul.007G028400, Phvul.010G056000, Phvul.002G188000, Phvul.008G082100, Phvul.011G153100, Phvul.010G035100, Phvul.001G121200, Phvul.010G019100, Phvul.010G137500, Phvul.006G040300, Phvul.002G263600, Phvul.007G151100, Phvul.007G203100, Phvul.004G076400, Phvul.007G201500, Phvul.010G108700, Phvul.003G225200, Phvul.002G121800, Phvul.001G211300,
Phvul.011G151500, Phvul.002G266700, Phvul.007G050700, Phvul.002G313900, Phvul.003G212400, Phvul.005G040200, Phvul.001G033200, Phvul.003G123600, Phvul.005G057600, Phvul.008G153000, Phvul.009G241600, Phvul.004G162600, Phvul.008G078400, Phvul.004G007000, Phvul.003G040000, Phvul.001G128000, Phvul.002G234800, Phvul.009G263000, Phvul.001G037200, Phvul.003G235800, Phvul.001G066600, Phvul.003G188400, Phvul.006G035400, Phvul.007G235500, Phvul.007G092100,
Phvul.009G046000, Phvul.001G224700, Phvul.007G223600, Phvul.003G145500, Phvul.006G008300, Phvul.007G027400, Phvul.005G154400, Phvul.008G206600, Phvul.006G003700, Phvul.003G008400, Phvul.003G052200, Phvul.001G230500, Phvul.006G188400, Phvul.001G001400, Phvul.003G243900, Phvul.003G293000, Phvul.009G061900, Phvul.006G077200, Phvul.008G283400, Phvul.009G183100, Phvul.003G094600, Phvul.005G148800, Phvul.010G140400, Phvul.009G174200, Phvul.007G000700,
Phvul.003G229500, Phvul.003G165700, Phvul.001G222800, Phvul.008G287600, Phvul.001G186000, Phvul.005G054600, Phvul.007G044300, Phvul.007G007200, Phvul.007G241200, Phvul.005G185100, Phvul.001G243200, Phvul.007G206100, Phvul.005G056100, Phvul.004G086300, Phvul.011G200200, Phvul.003G290100, Phvul.010G099200, Phvul.009G021600, Phvul.004G093900, Phvul.006G206800, Phvul.008G262400, Phvul.011G209600, Phvul.005G033400, Phvul.008G268200, Phvul.001G192900,
Phvul.011G015900, Phvul.001G090800, Phvul.007G137800, Phvul.004G131500, Phvul.001G252800, Phvul.008G201400, Phvul.003G134200, Phvul.007G046700, Phvul.001G094400, Phvul.004G144500, Phvul.008G278700, Phvul.006G039800, Phvul.003G100500, Phvul.004G019300, Phvul.011G099500, Phvul.L008800, Phvul.011G044100, Phvul.007G262400, Phvul.006G192400, Phvul.009G008400, Phvul.001G244600, Phvul.005G071200, Phvul.005G082200, Phvul.006G027100, Phvul.009G100900,
Phvul.001G008200, Phvul.003G119200, Phvul.002G325200, Phvul.004G061600, Phvul.001G032700, Phvul.008G156300, Phvul.010G140000, Phvul.011G114900, Phvul.005G129200, Phvul.007G145500, Phvul.011G088800, Phvul.009G147800, Phvul.008G223100, Phvul.003G256800, Phvul.002G101400, Phvul.011G113900, Phvul.007G061100, Phvul.007G244100, Phvul.005G040000, Phvul.003G071900, Phvul.006G146800, Phvul.004G013900, Phvul.010G147800, Phvul.007G274600, Phvul.011G129500,
Phvul.005G099600, Phvul.011G185200, Phvul.003G063000, Phvul.005G023200, Phvul.002G250400, Phvul.002G113900, Phvul.002G063600, Phvul.006G075300, Phvul.007G063900, Phvul.003G137400, Phvul.001G184000, Phvul.002G289300, Phvul.011G017500, Phvul.006G161200, Phvul.011G065700, Phvul.009G064800, Phvul.001G249000, Phvul.004G159100, Phvul.006G099300, Phvul.008G239400, Phvul.008G188300, Phvul.009G181200, Phvul.005G137400, Phvul.003G227200, Phvul.004G077200,
Phvul.008G213200, Phvul.009G138000, Phvul.009G128800, Phvul.005G089700, Phvul.007G197600, Phvul.004G155200, Phvul.005G008500, Phvul.002G127300, Phvul.007G033800, Phvul.008G100100, Phvul.001G241100, Phvul.001G220500, Phvul.009G233800, Phvul.005G149100, Phvul.007G031200, Phvul.003G189900, Phvul.003G070600, Phvul.010G041500, Phvul.010G086500, Phvul.002G119800, Phvul.003G285900, Phvul.004G037200, Phvul.006G165000, Phvul.009G008800, Phvul.005G098600,
Phvul.008G195800, Phvul.010G116100, Phvul.010G062800, Phvul.011G002900, Phvul.002G148700, Phvul.004G065700, Phvul.009G137900, Phvul.006G058600, Phvul.002G041900, Phvul.003G295400, Phvul.005G162700, Phvul.008G086100, Phvul.009G193700, Phvul.006G219600, Phvul.003G155300, Phvul.003G201800, Phvul.009G252000, Phvul.004G030100, Phvul.002G327500, Phvul.009G110300, Phvul.007G189200, Phvul.003G031500, Phvul.005G098400, Phvul.004G145200, Phvul.011G189200,
Phvul.009G155200, Phvul.006G025400, Phvul.007G228100, Phvul.003G024600, Phvul.002G068000, Phvul.007G099700, Phvul.011G214700, Phvul.009G154200, Phvul.005G061500, Phvul.011G192000, Phvul.008G129500, Phvul.001G172300, Phvul.004G013700, Phvul.003G020300, Phvul.002G090100, Phvul.002G029300, Phvul.002G242200, Phvul.002G080400, Phvul.010G111400, Phvul.011G020000, Phvul.002G306200, Phvul.002G025100, Phvul.003G044900, Phvul.009G032200, Phvul.003G244700,
Phvul.002G274800, Phvul.004G023000, Phvul.002G066300, Phvul.001G111200, Phvul.008G284400, Phvul.009G168400, Phvul.010G132800, Phvul.004G092400, Phvul.005G000400, Phvul.006G164000, Phvul.002G316600, Phvul.001G232700, Phvul.002G112100, Phvul.007G013300, Phvul.007G120700, Phvul.011G081700, Phvul.009G205300, Phvul.006G202500, Phvul.004G071600, Phvul.006G063600, Phvul.009G094700, Phvul.009G105600, Phvul.008G290600, Phvul.008G200000, Phvul.007G121700,
Phvul.008G240500, Phvul.007G175300, Phvul.008G266300, Phvul.006G132800, Phvul.005G114600, Phvul.011G023900, Phvul.011G097000, Phvul.005G100700, Phvul.002G100900, Phvul.002G205300, Phvul.010G157600, Phvul.008G114200, Phvul.010G004500, Phvul.010G005700, Phvul.009G241800, Phvul.003G103500, Phvul.005G001600, Phvul.003G005500, Phvul.002G274900, Phvul.010G092600, Phvul.002G155000, Phvul.002G078300, Phvul.004G129600, Phvul.005G147400, Phvul.008G179000,
Phvul.004G151300, Phvul.006G194600, Phvul.001G043300, Phvul.004G047700, Phvul.001G121100, Phvul.011G166600, Phvul.001G159500, Phvul.002G124500, Phvul.001G221900, Phvul.001G266900, Phvul.011G104700, Phvul.008G272500, Phvul.001G043900, Phvul.002G112700, Phvul.006G090200, Phvul.006G080300, Phvul.007G083000, Phvul.006G126000, Phvul.010G097600, Phvul.008G007200, Phvul.004G011800, Phvul.008G265100, Phvul.003G284300, Phvul.003G051300, Phvul.010G023600,
Phvul.008G053500, Phvul.004G070300, Phvul.009G125800, Phvul.001G112400, Phvul.005G139800, Phvul.011G116100, Phvul.001G018100, Phvul.007G078000, Phvul.005G164500, Phvul.004G020600, Phvul.006G144300, Phvul.002G321500, Phvul.003G211800, Phvul.011G102000, Phvul.005G118700, Phvul.002G076900, Phvul.002G040800, Phvul.008G104100, Phvul.010G139100, Phvul.007G242900, Phvul.004G081200, Phvul.009G198300, Phvul.002G162500, Phvul.008G283300, Phvul.006G013800,
Phvul.002G106900, Phvul.002G008500, Phvul.001G140200, Phvul.004G159200, Phvul.002G012500, Phvul.011G091300, Phvul.007G244600, Phvul.008G124300, Phvul.003G087000, Phvul.011G203500, Phvul.003G006600, Phvul.004G057400, Phvul.006G184600, Phvul.003G100400, Phvul.003G072800, Phvul.004G062200, Phvul.002G275700, Phvul.006G010800, Phvul.006G210600, Phvul.002G258700, Phvul.007G136800, Phvul.010G033600, Phvul.001G170800, Phvul.009G034400, Phvul.006G204600,
Phvul.003G101500, Phvul.005G184100, Phvul.001G096400, Phvul.003G268000, Phvul.007G280900, Phvul.008G254300, Phvul.007G145300, Phvul.003G291800, Phvul.010G153100, Phvul.003G278400, Phvul.002G186300, Phvul.003G116800, Phvul.008G016400, Phvul.009G000300, Phvul.003G265600, Phvul.009G083900, Phvul.001G034100, Phvul.003G030100, Phvul.001G021400, Phvul.007G276600, Phvul.002G185600, Phvul.011G134600, Phvul.003G193700, Phvul.011G084500, Phvul.003G063200,
Phvul.001G045800, Phvul.003G200400, Phvul.008G045900, Phvul.011G036000, Phvul.002G002800, Phvul.001G212000, Phvul.005G083800, Phvul.008G182900, Phvul.009G100600, Phvul.009G081000, Phvul.011G168900, Phvul.003G084300, Phvul.009G038000, Phvul.002G071400, Phvul.009G246000, Phvul.011G046600, Phvul.007G106600, Phvul.002G073600, Phvul.004G062700, Phvul.002G087400, Phvul.010G041600, Phvul.006G172800, Phvul.003G107500, Phvul.001G192100, Phvul.003G204400,
Phvul.009G071900, Phvul.008G203100, Phvul.001G134400, Phvul.010G078900, Phvul.008G054600, Phvul.003G057500, Phvul.009G162500, Phvul.007G161200, Phvul.007G214400, Phvul.005G065200, Phvul.004G047100, Phvul.009G159600, Phvul.011G055000, Phvul.002G149200, Phvul.002G246500, Phvul.008G165500, Phvul.006G075400, Phvul.003G247000, Phvul.008G063400, Phvul.009G044900, Phvul.010G134600, Phvul.003G097800, Phvul.009G211500, Phvul.003G143000, Phvul.007G061400,
Phvul.002G273500, Phvul.009G192700, Phvul.006G093800, Phvul.011G162100, Phvul.002G260900, Phvul.003G113900, Phvul.006G201600, Phvul.007G148200, Phvul.008G084700, Phvul.L006500, Phvul.011G004000, Phvul.007G272900, Phvul.004G063500, Phvul.006G200100, Phvul.011G015600, Phvul.009G221900, Phvul.006G082700, Phvul.002G119900, Phvul.007G202400, Phvul.003G277900, Phvul.006G034600, Phvul.008G033600, Phvul.001G056900, Phvul.008G087500, Phvul.011G195300,
Phvul.004G157600, Phvul.001G269200, Phvul.003G288800, Phvul.011G166200, Phvul.001G185100, Phvul.008G207900, Phvul.011G022900, Phvul.002G073000, Phvul.002G177300, Phvul.010G006100, Phvul.001G161100, Phvul.005G159600, Phvul.001G128100, Phvul.002G184400, Phvul.003G288200, Phvul.011G102700, Phvul.010G088700, Phvul.002G103600, Phvul.003G112800, Phvul.007G114800, Phvul.008G125400, Phvul.001G030000, Phvul.007G199800, Phvul.006G092500, Phvul.001G206000,
Phvul.003G084200, Phvul.003G052700, Phvul.010G049400, Phvul.004G056100, Phvul.005G147200, Phvul.003G188300, Phvul.003G017100, Phvul.011G031600, Phvul.004G068100, Phvul.003G241400, Phvul.007G125800, Phvul.007G233200, Phvul.010G055500, Phvul.011G211700, Phvul.003G096600, Phvul.007G017000, Phvul.001G228100, Phvul.002G329400, Phvul.003G115500, Phvul.009G040600, Phvul.007G089200, Phvul.010G049900, Phvul.003G176600, Phvul.001G056600, Phvul.004G147200,
Phvul.010G012500, Phvul.006G185000, Phvul.010G124200, Phvul.001G162400, Phvul.010G156800, Phvul.011G085400, Phvul.011G085000, Phvul.002G060900, Phvul.001G021300, Phvul.009G252100, Phvul.003G200100, Phvul.006G086800, Phvul.001G233500, Phvul.009G185900, Phvul.008G257100, Phvul.009G052400, Phvul.L000400, Phvul.006G134600, Phvul.006G174700, Phvul.003G122100, Phvul.L002100, Phvul.008G078100, Phvul.002G112400, Phvul.005G185000, Phvul.011G041800,
Phvul.003G273600, Phvul.005G071100, Phvul.001G194300, Phvul.011G036200, Phvul.006G014100, Phvul.002G071300, Phvul.004G150500, Phvul.010G150800, Phvul.001G097500, Phvul.008G287900, Phvul.004G085500, Phvul.007G186700, Phvul.007G253100, Phvul.L002600, Phvul.001G156800, Phvul.011G175300, Phvul.003G170900, Phvul.002G107000, Phvul.008G016800, Phvul.001G022100, Phvul.001G144000, Phvul.011G040000, Phvul.003G139700, Phvul.011G016700, Phvul.007G234300,
Phvul.002G157500, Phvul.009G085600, Phvul.001G258500, Phvul.011G204700, Phvul.007G081500, Phvul.010G155700, Phvul.003G199700, Phvul.003G290800, Phvul.007G134400, Phvul.002G086500, Phvul.009G167500, Phvul.003G056000, Phvul.003G131500, Phvul.010G152600, Phvul.006G208800, Phvul.009G053800, Phvul.002G293000, Phvul.011G100700, Phvul.009G082400, Phvul.008G095800, Phvul.007G050100, Phvul.003G296300, Phvul.008G250800, Phvul.003G243300, Phvul.003G074600,
Phvul.011G187600, Phvul.005G170300, Phvul.002G186900, Phvul.010G138600, Phvul.002G303300, Phvul.002G162800, Phvul.001G232000, Phvul.009G247900, Phvul.008G221700, Phvul.003G010600, Phvul.002G134500, Phvul.011G203800, Phvul.010G117800, Phvul.003G083100, Phvul.009G196200, Phvul.004G122800, Phvul.010G136600, Phvul.010G092200, Phvul.010G006000
